MapMan bin: Protein translocation > chloroplast
Species: Oryza sativa ssp. japonica
Database: MapMan bin assignment (PLAZA 5.0)
Identifier: 23.1
Parent bin: Protein translocation
Child terms with annotated genes: Protein translocation > chloroplast > outer envelope insertion system (3); Protein translocation > chloroplast > outer envelope TOC translocation system (10); Protein translocation > chloroplast > inner envelope TIC translocation system (14); Protein translocation > chloroplast > inner envelope Sec2 post-import insertion system (3); Protein translocation > chloroplast > thylakoid membrane Sec1 translocation system (3); Protein translocation > chloroplast > thylakoid membrane Tat translocation system (3); Protein translocation > chloroplast > thylakoid membrane SRP insertion system (7)

Protein translocation > chloroplast > outer envelope insertion system (3):
LOC4346182, LOC4334805, LOC4347554

Protein translocation > chloroplast > outer envelope TOC translocation system (10):
- LOC4341621 (protein KINASE OF THE OUTER CHLOROPLAST MEMBRANE 1)
- LOC4334695 (translocase of chloroplast 101, chloroplastic)
- LOC4349609 (protein TOC75, chloroplastic-like)
- LOC4349303 (translocase of chloroplast 132, chloroplastic)
- LOC4332203 (translocase of chloroplast 34, chloroplastic)
- LOC4326289 (uncharacterized LOC4326289)
- LOC4332389 (protein TOC75, chloroplastic-like)
- LOC4351723 (translocase of chloroplast 90, chloroplastic)
- LOC4333861 (outer envelope protein 64, chloroplastic)
- LOC4337834 (translocase of chloroplast 101, chloroplastic)

Protein translocation > chloroplast > inner envelope TIC translocation system (14):
- LOC4335926 (protein TIC 40, chloroplastic)
- LOC4347912 (short-chain dehydrogenase TIC 32, chloroplastic)
- LOC4348979 (protein TIC110, chloroplastic)
- LOC4340471 (protein TIC 22, chloroplastic)
- LOC4323878 (Protein SUBSTANDARD STARCH GRAIN 4, chloroplastic)
- LOC4347935 (protein TIC 62, chloroplastic-like)
- LOC4343643 (protein TIC 20-I, chloroplastic)
- LOC4343993 (malate dehydrogenase, chloroplastic)
- LOC9270830 (protein TIC110, chloroplastic)
- LOC4329976 (protein TIC 20-I, chloroplastic)
- LOC4345657 (malate dehydrogenase, chloroplastic)
- LOC4342948 (protein TIC 22-like, chloroplastic)
- LOC4327423 (malate dehydrogenase, chloroplastic)
- LOC4330982 (protein TIC 55, chloroplastic)

Protein translocation > chloroplast > inner envelope Sec2 post-import insertion system (3):
LOC4338708, LOC4347220, LOC4349987

Protein translocation > chloroplast > thylakoid membrane Sec1 translocation system (3):
LOC107277695 LOC4345097 Os08g0399050

Protein translocation > chloroplast > thylakoid membrane Tat translocation system (3):
- LOC112936010 (sec-independent protein translocase protein TATA, chloroplastic-like)
- LOC4324478 (sec-independent protein translocase protein TATC, chloroplastic-like)
- LOC4350785 (sec-independent protein translocase protein TATB, chloroplastic-like)

Protein translocation > chloroplast > thylakoid membrane SRP insertion system (7):
- LOC4328507 (nucleoid-associated protein At2g24020, chloroplastic)
- LOC4324524 (inner membrane protein PPF-1, chloroplastic)
- LOC4331514 (probable signal recognition particle 43 kDa protein, chloroplastic)
- LOC4343402 (protein LHCP TRANSLOCATION DEFECT)
- LOC4349809 (signal recognition particle subunit SRP54, chloroplastic)
- LOC4334759 (ALBINO3-like protein 1, chloroplastic)
- LOC4325387 (cell division protein FtsY homolog, chloroplastic)
